Dimethylallyl diphosphate biosynthesis in Acetobacter ascendens

Class: Isoprenoid biosynthesis. Proteins placed by automatic annotation (unreviewed entries).

Sub-pathway: dimethylallyl diphosphate from (2E)-4-hydroxy-3-methylbutenyl diphosphate
Step 1 of 1: 4-hydroxy-3-methylbut-2-enyl diphosphate reductase (EC 1.17.7.4). Genes: ispH (A4S02_08055, A0A1D8QZR8)
  isopentenyl diphosphate + 2 oxidized [2Fe-2S]-[ferredoxin] + H2O = (2E)-4-hydroxy-3-methylbut-2-enyl diphosphate + 2 reduced [2Fe-2S]-[ferredoxin] + 2 H(+) [RHEA:24488]
  dimethylallyl diphosphate + 2 oxidized [2Fe-2S]-[ferredoxin] + H2O = (2E)-4-hydroxy-3-methylbut-2-enyl diphosphate + 2 reduced [2Fe-2S]-[ferredoxin] + 2 H(+) [RHEA:24825]
